EMBL GEMs Nitrosomonas mobilis: Threonine and Lysine Metabolism
Organism: Nitrosomonas mobilis
12 reactions and 12 genes.
The model file names no subsystems; reactions are grouped by the subsystem or pathway that their identifiers have in BiGG, VMH, KEGG or MetaCyc, so a group may be only a fragment of its pathway.

reaction | equation | compartment | EC | gene rule | PMID
Aspartate-semialdehyde dehydrogenase | L-Aspartate 4-semialdehyde + NADP+ + Phosphate <=> 4-Phospho-L-aspartate + H+ + NADPH | cytosol | 1.2.1.11 | WP_090285099.1 | -
Aspartate kinase | L-Aspartate + ATP <=> 4-Phospho-L-aspartate + ADP | cytosol | 2.7.2.4 | WP_090285688.1 | -
L-allo-threonine dehydrogenase | L-Allo-threonine + NADP+ <=> L-2-Amino-3-oxobutanoate + H+ + NADPH | cytosol | 1.1.1.381 | - | -
Dihydrodipicolinate synthase | L-Aspartate 4-semialdehyde + Pyruvate => 2,3-Dihydrodipicolinate + H+ + 2 H2O | cytosol | - | WP_090283850.1 | -
Dihydrodipicolinate reductase (NADPH) | 2,3-Dihydrodipicolinate + H+ + NADPH => NADP+ + 2,3,4,5-Tetrahydrodipicolinate | cytosol | 1.3.1.26 | WP_090285452.1 | -
Tetrahydrodipicolinate succinylase | H2O + Succinyl-CoA + 2,3,4,5-Tetrahydrodipicolinate => CoA + N-Succinyl-2-L-amino-6-oxoheptanedioate | cytosol | 2.3.1.117 | WP_090284858.1 | -
Succinyldiaminopimelate transaminase | 2-Oxoglutarate + N-Succinyl-LL-2,6-diaminoheptanedioate <=> L-Glutamate + N-Succinyl-2-L-amino-6-oxoheptanedioate | cytosol | 2.6.1.17 | WP_090284878.1 | -
Homoserine kinase | ATP + L-Homoserine => ADP + H+ + O-Phospho-L-homoserine | cytosol | 2.7.1.39 | WP_090285345.1 | -
Threonine synthase | H2O + O-Phospho-L-homoserine => Phosphate + L-Threonine | cytosol | 4.2.3.1 | WP_090287722.1 | -
Succinyl-diaminopimelate desuccinylase | H2O + N-Succinyl-LL-2,6-diaminoheptanedioate => LL-2,6-Diaminoheptanedioate + Succinate | cytosol | 3.5.1.18 | WP_090285641.1 | -
Diaminopimelate epimerase | LL-2,6-Diaminoheptanedioate <=> Meso-2,6-Diaminoheptanedioate | cytosol | 5.1.1.7 | WP_090286246.1 | -
Diaminopimelate decarboxylase | Meso-2,6-Diaminoheptanedioate + H+ => CO2 + L-Lysine | cytosol | 4.1.1.20 | WP_090285842.1 or WP_090286228.1 | -

Genes: WP_090285099.1, WP_090285688.1, WP_090285842.1, WP_090286228.1, WP_090286246.1, WP_090285452.1, WP_090283850.1, WP_090285345.1, WP_090285641.1, WP_090284878.1, WP_090284858.1, WP_090287722.1